A KEGG organism pathway
Organism: Novosphingobium decolorationis (Prokaryotes > Bacteria > Alphaproteobacteria > Novosphingobium)
Derived from the reference map by orthology, which does not show that the pathway is active here.
Only part of this genome's gene assignments is listed here.

Genes:
ligA (HT578_20890): NAD-dependent DNA ligase LigA [K01972; EC 6.5.1.2]
dnaE (HT578_21040): DNA polymerase III subunit alpha [K02337; EC 2.7.7.7]
HT578_20685: DNA polymerase III subunit beta [K02338; EC 2.7.7.7]
HT578_20065: DNA polymerase III subunit chi [K02339; EC 2.7.7.7]
HT578_12355: DNA polymerase III subunit delta [K02340; EC 2.7.7.7]
HT578_01935: DNA polymerase III subunit [K02341; EC 2.7.7.7]
dnaQ (HT578_12880): DNA polymerase III subunit epsilon [K02342; EC 2.7.7.7]
HT578_14480: DNA polymerase III subunit epsilon [K02342; EC 2.7.7.7]
HT578_20515: DNA polymerase III subunit gamma/tau [K02343; EC 2.7.7.7]
ssb (HT578_05305): single-stranded DNA-binding protein [K03111]
mutS (HT578_12255): DNA mismatch repair protein MutS [K03555]
mutL (HT578_01305): DNA mismatch repair protein MutL [K03572]
HT578_13195: exodeoxyribonuclease VII large subunit [K03601; EC 3.1.11.6]
HT578_01030: exodeoxyribonuclease VII small subunit [K03602; EC 3.1.11.6]
HT578_16550: ATP-dependent helicase [K03657; EC 5.6.2.4]
HT578_21130: UvrD-helicase domain-containing protein [K03657; EC 5.6.2.4]
recJ (HT578_00960): single-stranded-DNA-specific exonuclease [K07462; EC 3.1.-.-]

The pathway described above: Mismatch repair - Novosphingobium decolorationis
KEGG pathway ndr03430
Class: Genetic Information Processing > Replication and repair
